KDO(2)-lipid A biosynthesis in Neptunomonas qingdaonensis

Class: Glycolipid biosynthesis. Proteins placed by automatic annotation (unreviewed entries).

Sub-pathway: KDO(2)-lipid A from CMP-3-deoxy-D-manno-octulosonate and lipid IV(A)
Step 3 of 4: Kdo2-lipid IVA acyltransferase (EC 2.3.1.241). Genes: lpxL (SAMN05216175_101336, A0A1I2M5D4)
  an alpha-Kdo-(2->4)-alpha-Kdo-(2->6)-lipid IVA + a fatty acyl-[ACP] = an alpha-Kdo-(2->4)-alpha-Kdo-(2->6)-(acyl)-lipid IVA + holo-[ACP] [RHEA:69396]

Not placed at a step:
Other members. Genes: acpP (SAMN05216175_103361, A0A1I2PHS8)
